Glycolysis in Equus caballus

Class: Carbohydrate degradation. Proteins placed by automatic annotation (unreviewed entries).

Sub-pathway: D-glyceraldehyde 3-phosphate and glycerone phosphate from D-glucose
Step 1 of 4: hexokinase (EC 2.7.1.1); glucokinase (EC 2.7.1.2). Genes: HKDC1 (F6PXA5), HK2 (F6VT11), HK3 (F6Z3G9), HK1 (F7BA85)
  D-glucose + ATP = D-glucose 6-phosphate + ADP + H(+) [RHEA:17825]
  a D-hexose + ATP = a D-hexose 6-phosphate + ADP + H(+) [RHEA:22740]
  D-fructose + ATP = D-fructose 6-phosphate + ADP + H(+) [RHEA:16125]
Step 1 of 4: hexokinase (EC 2.7.1.1); glucokinase (EC 2.7.1.2); mannokinase (EC 2.7.1.7). Genes: ENSECAG00000022171.4 (F6ZCD6), MYL7 (A0A3Q2HYA4)
  D-glucose + ATP = D-glucose 6-phosphate + ADP + H(+) [RHEA:17825]
  a D-hexose + ATP = a D-hexose 6-phosphate + ADP + H(+) [RHEA:22740]
  D-fructose + ATP = D-fructose 6-phosphate + ADP + H(+) [RHEA:16125]
  D-mannose + ATP = D-mannose 6-phosphate + ADP + H(+) [RHEA:11028]
Step 2 of 4: glucose-6-phosphate isomerase (EC 5.3.1.9). Genes: GPI (F6ZE54), pgi (K9K9T3)
  alpha-D-glucose 6-phosphate = beta-D-fructose 6-phosphate [RHEA:11816]
Step 3 of 4: 6-phosphofructokinase (EC 2.7.1.11). Genes: PFKP (F6U4P2), PFKL (F7AMM0), PFKM (A0A3Q2GST7)
  beta-D-fructose 6-phosphate + ATP = beta-D-fructose 1,6-bisphosphate + ADP + H(+) [RHEA:16109]
Step 4 of 4: fructose-bisphosphate aldolase (EC 4.1.2.13). Genes: K9KCM0, ALDOC (A0A3Q2LD29)
  beta-D-fructose 1,6-bisphosphate = D-glyceraldehyde 3-phosphate + dihydroxyacetone phosphate [RHEA:14729]
Step 4 of 4: fructose-bisphosphate aldolase (EC 4.1.2.13). Genes: ALDOB (F6ULM3), ALDOA (A0A3Q2GTU4)
  beta-D-fructose 1,6-bisphosphate = D-glyceraldehyde 3-phosphate + dihydroxyacetone phosphate [RHEA:14729]
  beta-D-fructose 1-phosphate = D-glyceraldehyde + dihydroxyacetone phosphate [RHEA:30851]

Sub-pathway: D-glyceraldehyde 3-phosphate from glycerone phosphate
Step 1 of 1: triose-phosphate isomerase (EC 5.3.1.1); methylglyoxal synthase (EC 4.2.3.3). Genes: TPI1 (F6TZS9), K9K413
  D-glyceraldehyde 3-phosphate = dihydroxyacetone phosphate [RHEA:18585]
  dihydroxyacetone phosphate = methylglyoxal + phosphate [RHEA:17937]

Sub-pathway: pyruvate from D-glyceraldehyde 3-phosphate
Step 1 of 5: glyceraldehyde-3-phosphate dehydrogenase (phosphorylating) (EC 1.2.1.12); glyceraldehyde-3-phosphate dehydrogenase (NAD(P)(+)) (phosphorylating) (EC 1.2.1.59). Genes: GAPDHS (A0A3Q2LU41)
  D-glyceraldehyde 3-phosphate + phosphate + NAD(+) = (2R)-3-phospho-glyceroyl phosphate + NADH + H(+) [RHEA:10300]
Step 1 of 5: glyceraldehyde-3-phosphate dehydrogenase (phosphorylating) (EC 1.2.1.12); glyceraldehyde-3-phosphate dehydrogenase (NAD(P)(+)) (phosphorylating) (EC 1.2.1.59). Genes: ENSECAG00000003944.4 (F6Y457), GAPDH (F6YV40), Q9TUX5
  D-glyceraldehyde 3-phosphate + phosphate + NAD(+) = (2R)-3-phospho-glyceroyl phosphate + NADH + H(+) [RHEA:10300]
  S-nitroso-L-cysteinyl-[GAPDH] + L-cysteinyl-[protein] = L-cysteinyl-[GAPDH] + S-nitroso-L-cysteinyl-[protein] [RHEA:66684]
Step 2 of 5: phosphoglycerate kinase (EC 2.7.2.3); non-specific serine/threonine protein kinase (EC 2.7.11.1). Genes: PGK1 (F7D1R1), A0A9R1SNF5
  (2R)-3-phosphoglycerate + ATP = (2R)-3-phospho-glyceroyl phosphate + ADP [RHEA:14801]
  L-seryl-[protein] + ATP = O-phospho-L-seryl-[protein] + ADP + H(+) [RHEA:17989]
Step 4 of 5: phosphopyruvate hydratase (EC 4.2.1.11). Genes: ENO1 (F6V7C1), ENO4 (F6ZW16), ENO3 (F7C959), K9K2B9
  (2R)-2-phosphoglycerate = phosphoenolpyruvate + H2O [RHEA:10164]
Step 5 of 5: pyruvate kinase (EC 2.7.1.40). Genes: PKM (B3IVM0), PKLR (F7ANK4)
  pyruvate + ATP = phosphoenolpyruvate + ADP + H(+) [RHEA:18157]

Not placed at a step:
Other members. Genes: ALDOC (F6ZP69), ENO2 (F7CIX6), Q95M91, HK3 (A0A3Q2HQY3)
